L-phenylalanine biosynthesis in Gordonia asplenii

Class: Amino-acid biosynthesis. Proteins placed by automatic annotation (unreviewed entries).

Sub-pathway: phenylpyruvate from prephenate
Step 1 of 1: prephenate dehydratase (EC 4.2.1.51). Genes: pheA (HH308_24395, A0A848L0C0)
  prephenate + H(+) = 3-phenylpyruvate + CO2 + H2O [RHEA:21648]
